A KEGG organism pathway
Organism: Pandoraea sp. NE5 (Prokaryotes > Bacteria > Betaproteobacteria > Pandoraea)
Derived from the reference map by orthology, which does not show that the pathway is active here.

Reactions:
- L-Tyrosine <=> 3-(4-Hydroxyphenyl)pyruvate. L-Tyrosine + 2-Oxoglutarate <=> 3-(4-Hydroxyphenyl)pyruvate + L-Glutamate (R00734, EC 2.6.1.57, 2.6.1.9). Catalysed by histidinol-phosphate aminotransferase: hisC2 (PanNE5_18260), hisC1 (PanNE5_41650); aromatic-amino-acid transaminase: tyrB-1 (PanNE5_07320), tyrB-2 (PanNE5_42800).
- Prephenate => 3-(4-Hydroxyphenyl)pyruvate. Prephenate + NAD+ <=> 3-(4-Hydroxyphenyl)pyruvate + CO2 + NADH + H+ (R01728, EC 1.3.1.12). Catalysed by prephenate dehydrogenase: PanNE5_02520.

This pathway is Novobiocin biosynthesis - Pandoraea sp. NE5.
KEGG pathway pann00401
Class: Metabolism > Biosynthesis of other secondary metabolites
